A KEGG organism pathway
Organism: Stutzerimonas frequens (Prokaryotes > Bacteria > other Gammaproteobacteria > Stutzerimonas)
Projected from a reference pathway through KEGG orthologs, so not all of it need apply to this organism.
Only part of this genome's gene assignments is listed here.

Reaction sequence 1 (genes listed for only part of it):
(1) Sulfur-carrier protein => Adenylyl-[sulfur-carrier protein]. Reaction R07459.
(2) Adenylyl-[sulfur-carrier protein] => Thiocarboxy-[sulfur-carrier protein]. [Enzyme]-S-sulfanylcysteine + Adenylyl-[sulfur-carrier protein] + Reduced acceptor <=> AMP + Thiocarboxy-[sulfur-carrier protein] + [Enzyme]-cysteine + Acceptor (R07461, EC 2.8.1.4). Catalysed by tRNA uracil 4-sulfurtransferase: DM292_16965.
(3) New starting compound: Glycine => Iminoglycine. Glycine + Oxygen <=> Iminoglycine + Hydrogen peroxide (R07463, EC 1.4.3.19). Catalysed by glycine oxidase: thiO (DM292_14410).
(4) 1-Deoxy-D-xylulose 5-phosphate + Iminoglycine + Thiocarboxy-[sulfur-carrier protein] => 2-[(2R,5Z)-2-Carboxy-4-methylthiazol-5(2H)-ylidene]ethyl phosphate. 1-Deoxy-D-xylulose 5-phosphate + Iminoglycine + Thiocarboxy-[sulfur-carrier protein] <=> 2-[(2R,5Z)-2-Carboxy-4-methylthiazol-5(2H)-ylidene]ethyl phosphate + Sulfur-carrier protein + 2 H2O (R10247, EC 2.8.1.10). Catalysed by thiazole synthase: DM292_20585.
(5) 2-[(2R,5Z)-2-Carboxy-4-methylthiazol-5(2H)-ylidene]ethyl phosphate => 2-(2-Carboxy-4-methylthiazol-5-yl)ethyl phosphate. Reaction R09977.
(6) New starting compound: Aminoimidazole ribotide => 4-Amino-2-methyl-5-(phosphooxymethyl)pyrimidine. Aminoimidazole ribotide + S-Adenosyl-L-methionine <=> 4-Amino-2-methyl-5-(phosphooxymethyl)pyrimidine + 5'-Deoxyadenosine + L-Methionine + Formate + CO (R03472, EC 4.1.99.17). Catalysed by phosphomethylpyrimidine synthase: DM292_00205.
(7) 4-Amino-2-methyl-5-(phosphooxymethyl)pyrimidine => 4-Amino-5-hydroxymethyl-2-methylpyrimidine diphosphate. ATP + 4-Amino-2-methyl-5-(phosphooxymethyl)pyrimidine <=> ADP + 4-Amino-5-hydroxymethyl-2-methylpyrimidine diphosphate (R04509, EC 2.7.4.7). Catalysed by hydroxymethylpyrimidine/phosphomethylpyrimidine kinase: DM292_00510.
(8) 4-Amino-5-hydroxymethyl-2-methylpyrimidine diphosphate + 2-(2-Carboxy-4-methylthiazol-5-yl)ethyl phosphate => Thiamin monophosphate. 4-Amino-5-hydroxymethyl-2-methylpyrimidine diphosphate + 2-(2-Carboxy-4-methylthiazol-5-yl)ethyl phosphate <=> Thiamin monophosphate + Diphosphate + CO2 (R10712, EC 2.5.1.3). Catalysed by thiamine-phosphate pyrophosphorylase: DM292_00505.
(9) Thiamin monophosphate => Thiamin diphosphate. ATP + Thiamin monophosphate <=> ADP + Thiamin diphosphate (R00617, EC 2.7.4.16). Catalysed by thiamine-monophosphate kinase: thiL (DM292_15080).

Reaction sequence 2 (genes listed for only part of it):
(1) 5-(2-Hydroxyethyl)-4-methylthiazole => 4-Methyl-5-(2-phosphooxyethyl)thiazole. Reaction R04448.
(2) New starting compound: 4-Amino-5-hydroxymethyl-2-methylpyrimidine => 4-Amino-2-methyl-5-(phosphooxymethyl)pyrimidine. ATP + 4-Amino-5-hydroxymethyl-2-methylpyrimidine <=> ADP + 4-Amino-2-methyl-5-(phosphooxymethyl)pyrimidine (R03471, EC 2.7.1.49). Catalysed by hydroxymethylpyrimidine/phosphomethylpyrimidine kinase: DM292_00510.
(3) 4-Amino-2-methyl-5-(phosphooxymethyl)pyrimidine => 4-Amino-5-hydroxymethyl-2-methylpyrimidine diphosphate. Reaction R04509 (DM292_00510), as in step 7 of reaction sequence 1.
(4) 4-Amino-5-hydroxymethyl-2-methylpyrimidine diphosphate + 4-Methyl-5-(2-phosphooxyethyl)thiazole => Thiamin monophosphate. 4-Amino-5-hydroxymethyl-2-methylpyrimidine diphosphate + 4-Methyl-5-(2-phosphooxyethyl)thiazole <=> Diphosphate + Thiamin monophosphate (R03223, EC 2.5.1.3). Catalysed by thiamine-phosphate pyrophosphorylase: DM292_00505.

Further reactions:
Thiamin monophosphate => Thiamine. Thiamin monophosphate + H2O <=> Thiamine + Orthophosphate (R02135, EC 3.1.3.100). Catalysed by ribosome biogenesis GTPase / thiamine phosphate phosphatase: DM292_00310.
Thiamin diphosphate => Thiamin monophosphate. Thiamin diphosphate + H2O <=> Thiamin monophosphate + Orthophosphate (R00615, EC 3.6.1.-). Catalysed by ribosome biogenesis GTPase / thiamine phosphate phosphatase: DM292_00310.
Thiamin diphosphate => Thiamin triphosphate. Thiamin diphosphate + ADP <=> Thiamin triphosphate + AMP (R11319, EC 2.7.4.3). Catalysed by adenylate kinase: DM292_04995.
D-Glyceraldehyde 3-phosphate + Pyruvate => 1-Deoxy-D-xylulose 5-phosphate. Pyruvate + D-Glyceraldehyde 3-phosphate <=> 1-Deoxy-D-xylulose 5-phosphate + CO2 (R05636, EC 2.2.1.7). Catalysed by 1-deoxy-D-xylulose-5-phosphate synthase: DM292_00715.
[Enzyme]-cysteine + L-Cysteine => [Enzyme]-S-sulfanylcysteine. [Enzyme]-cysteine + L-Cysteine <=> [Enzyme]-S-sulfanylcysteine + L-Alanine (R07460, EC 2.8.1.7). Catalysed by cysteine desulfurase: DM292_03425.

The pathway described above: Thiamine metabolism - Stutzerimonas frequens
KEGG pathway psed00730
Class: Metabolism > Metabolism of cofactors and vitamins
